A KEGG organism pathway
Organism: Hyalella azteca (Eukaryotes > Animals > other Arthropods > Crustaceans)
Derived from the reference map by orthology, which does not show that the pathway is active here.

Reactions
  Delta7-Avenasterol => 5-Dehydroavenasterol. Delta7-Avenasterol + 2 Ferrocytochrome b5 + Oxygen + 2 H+ <=> 5-Dehydroavenasterol + 2 Ferricytochrome b5 + 2 H2O (R07486, EC 1.14.19.20). Catalysed by Delta7-sterol 5-desaturase: 108666790.
  5-Dehydroavenasterol <=> Isofucosterol (R07487, EC 1.3.1.21). Catalysed by 7-dehydrocholesterol reductase: 108679563.
  Isofucosterol => beta-Sitosterol. Isofucosterol + NADPH + H+ <=> beta-Sitosterol + NADP+ (R07488, EC 1.3.1.-). Catalysed by Delta24-sterol reductase: 108676392, 108677143.
  Episterol => 5-Dehydroepisterol. Episterol + 2 Ferrocytochrome b5 + Oxygen + 2 H+ <=> 5-Dehydroepisterol + 2 Ferricytochrome b5 + 2 H2O (R07491, EC 1.14.19.20). Catalysed by Delta7-sterol 5-desaturase: 108666790.
  5-Dehydroepisterol <=> 24-Methylenecholesterol (R07492, EC 1.3.1.21). Catalysed by 7-dehydrocholesterol reductase: 108679563.
  24-Methylenecholesterol => Campesterol. 24-Methylenecholesterol + NADPH + H+ <=> Campesterol + NADP+ (R07493, EC 1.3.1.-). Catalysed by Delta24-sterol reductase: 108676392, 108677143.
  4,4-Dimethyl-5alpha-cholesta-8,14,24-trien-3beta-ol => 14-Demethyllanosterol. 14-Demethyllanosterol + NADP+ <=> 4,4-Dimethyl-5alpha-cholesta-8,14,24-trien-3beta-ol + NADPH + H+ (R05639, EC 1.3.1.70). Catalysed by Delta14-sterol reductase (lamin-B receptor): 108668053.
  Zymosterol <=> 5alpha-Cholest-8-en-3beta-ol. Zymosterol + NADPH + H+ <=> 5alpha-Cholest-8-en-3beta-ol + NADP+ (R07498, EC 1.3.1.72). Catalysed by Delta24-sterol reductase: 108676392, 108677143.
  Lathosterol => 7-Dehydrocholesterol. Lathosterol + 2 Ferrocytochrome b5 + Oxygen + 2 H+ <=> 7-Dehydrocholesterol + 2 Ferricytochrome b5 + 2 H2O (R07215, EC 1.14.19.20). Catalysed by Delta7-sterol 5-desaturase: 108666790.
  7-Dehydrocholesterol => Cholesterol. Cholesterol + NAD+ <=> 7-Dehydrocholesterol + NADH + H+ (R01451, EC 1.3.1.21). Catalysed by 7-dehydrocholesterol reductase: 108679563.
  7-Dehydrocholesterol => Cholesterol. Cholesterol + NADP+ <=> 7-Dehydrocholesterol + NADPH + H+ (R01456, EC 1.3.1.21). Catalysed by 7-dehydrocholesterol reductase: 108679563.
  Episterol => 5,7,24(28)-Ergostatrienol. Episterol + 2 Ferrocytochrome b5 + Oxygen + 2 H+ <=> 5,7,24(28)-Ergostatrienol + 2 Ferricytochrome b5 + 2 H2O (R07505). Catalysed by Delta7-sterol 5-desaturase: 108666790.
  24-Methylenecholesterol => 24-epi-Campesterol. 24-Methylenecholesterol + NADPH + H+ <=> 24-epi-Campesterol + NADP+ (R11096, EC 1.3.1.-). Catalysed by Delta24-sterol reductase: 108676392, 108677143.
  Lanosterol <=> 24,25-Dihydrolanosterol. Lanosterol + NADPH + H+ <=> 24,25-Dihydrolanosterol + NADP+ (R03689, EC 1.3.1.72). Catalysed by Delta24-sterol reductase: 108676392, 108677143.
  14-Demethyllanosterol <=> 4,4-Dimethyl-5alpha-cholesta-8-en-3beta-ol. 14-Demethyllanosterol + NADPH + H+ <=> 4,4-Dimethyl-5alpha-cholesta-8-en-3beta-ol + NADP+ (R07499, EC 1.3.1.72). Catalysed by Delta24-sterol reductase: 108676392, 108677143.
  7-Dehydrodesmosterol <=> 7-Dehydrocholesterol. 7-Dehydrodesmosterol + NADPH + H+ <=> 7-Dehydrocholesterol + NADP+ (R07507, EC 1.3.1.72). Catalysed by Delta24-sterol reductase: 108676392, 108677143.
  Lathosterol <=> 5alpha-Cholesta-7,24-dien-3beta-ol. Lathosterol + NADP+ <=> 5alpha-Cholesta-7,24-dien-3beta-ol + NADPH + H+ (R05703, EC 1.3.1.72). Catalysed by Delta24-sterol reductase: 108676392, 108677143.
  Cholesterol <=> Desmosterol. Cholesterol + NADP+ <=> Desmosterol + H+ + NADPH (R01457, EC 1.3.1.72). Catalysed by Delta24-sterol reductase: 108676392, 108677143.
  Cholesterol <=> Cholesterol ester. Acyl-CoA + Cholesterol <=> CoA + Cholesterol ester (R01461, EC 2.3.1.26). Catalysed by sterol O-acyltransferase: 108682478.
  Cholesterol ester => Cholesterol. Cholesterol ester + H2O <=> Cholesterol + Fatty acid (R01462, EC 3.1.1.13). Catalysed by lysosomal acid lipase/cholesteryl ester hydrolase: 108668299, 108668609, 108672594, 108672595, 108676430.

The pathway described above: Steroid biosynthesis - Hyalella azteca
KEGG pathway hazt00100
Class: Metabolism > Lipid metabolism
